A KEGG organism pathway
Organism: Mus pahari (shrew mouse) (Eukaryotes > Animals > Mammals > Rodents)
Projected from a reference pathway through KEGG orthologs, so not all of it need apply to this organism.

[Interactions and regulation (reference wiring, genes placed by orthology)]
Lyn phosphorylates Cd79a, Cd79b, Btk, Syk and Cd19.
Lyn activates Dapp1 by phosphorylation.
Lyn activates Bank1.
Syk phosphorylates Blnk and Plcg2.
Syk activates Pik3ap1 by phosphorylation.
Blnk binds Btk and Grb2.
Btk phosphorylates Plcg2.
Plcg2 binds Blnk.
Plcg2 is linked to Rasgrp3 and Prkcb via Diacylglycerol.
Plcg2 activates D-myo-Inositol 1,4,5-trisphosphate.
Prkcb activates Card11 by phosphorylation.
Rasgrp3 activates Hras group (Hras, Kras, Nras, 110318967 [HRAS], 110333346 [HRAS], 110338480 [HRAS]).
Hras group acts indirectly on Fos/Jun.
Hras group activates Raf1.
Raf1 activates Map2k1/Map2k2 by phosphorylation.
Map2k1/Map2k2 activates Mapk3/Mapk1 by phosphorylation.
Mapk3/Mapk1 activates Fos/Jun by phosphorylation.
Grb2 binds Sos2/Sos1.
Sos2/Sos1 activates Rasgrp3.
Pik3ap1 binds Pik3ca group (Pik3ca, Pik3cd, Pik3cb, Pik3r3, Pik3r1, Pik3r2).
Pik3ca group is linked to Akt2/Akt3/Akt1 via Phosphatidylinositol-3,4,5-trisphosphate.
Akt2/Akt3/Akt1 inhibits Gsk3b by phosphorylation.
Akt2/Akt3/Akt1 phosphorylates the complex of Ikbkb + Ikbkg + Chuk.
Dapp1 activates Rac1/Rac2/Rac3.
Bank1 binds Plcg2.
Cd19 activates Pik3ca group and Vav2/Vav3/Vav1.
Ptpn6 binds 110314638 [LILR] group (110314638 [LILR], 110314713 [LILR], 110326680 [LILR], 110336481 [LILR], 110336514 [LILR], 110336855 [LILR]), Cd22 and Cd72.
Ptpn6 inhibits Btk and Syk by dephosphorylation.
Blk binds Bank1.
Blk activates Plcg2 by phosphorylation.
Vav2/Vav3/Vav1 binds Blnk.
Vav2/Vav3/Vav1 activates Rac1/Rac2/Rac3.
Calcium cation activates Ppp3ca group (Ppp3ca, Ppp3cb, Ppp3cc, Ppp3r2, Ppp3r1).
Ppp3ca group dephosphorylates Nfatc2/Nfatc1/Nfatc3.
Inpp5d/Inppl1 binds 110321728 [FCGR2B].
Inpp5d/Inppl1 inhibits Phosphatidylinositol-3,4,5-trisphosphate by dephosphorylation.
The complex of Malt1 + Bcl10 + Card11 activates Ikbkg by ubiquitination.
Ikbkb phosphorylates Nfkbib/Nfkbia/Nfkbie.
Nfkbib/Nfkbia/Nfkbie dissociates from Nfkb1/Rela.

[Genes]
Card11 (110312897): caspase recruitment domain-containing protein 11 isoform X1 [K07367]
Btk (110313310): tyrosine-protein kinase BTK isoform X1 [K07370; EC 2.7.10.2]
Ikbkg (110313464): NF-kappa-B essential modulator isoform X1 [K07210]
110314638: leukocyte immunoglobulin-like receptor [K06512]
110314713: leukocyte immunoglobulin-like receptor [K06512]
Raf1 (110314893): RAF proto-oncogene serine/threonine-protein kinase isoform X1 [K04366; EC 2.7.11.1]
Ptpn6 (110314992): tyrosine-protein phosphatase non-receptor type 6 isoform X1 [K05697; EC 3.1.3.48]
Kras (110316221): GTPase KRas isoform X1 [K07827]
Rela (110317041): transcription factor p65 [K04735]
Akt2 (110317258): RAC-beta serine/threonine-protein kinase isoform X1 [K04456; EC 2.7.11.1]
Vav2 (110317622): guanine nucleotide exchange factor VAV2 isoform X1 [K05730]
110318967: GTPase HRas-like isoform X1 [K02833]
Nfatc2 (110319175): nuclear factor of activated T-cells, cytoplasmic 2 isoform X1 [K17332]
Hras (110319567): GTPase HRas [K02833]
Pik3ca (110319750): phosphatidylinositol 4,5-bisphosphate 3-kinase catalytic subunit alpha isoform isoform X1 [K00922; EC 2.7.1.153]
Nfkb1 (110319789): nuclear factor NF-kappa-B p105 subunit isoform X1 [K02580]
Vav3 (110319846): guanine nucleotide exchange factor VAV3 isoform X1 [K05730]
Bank1 (110319997): B-cell scaffold protein with ankyrin repeats isoform X1 [K26239]
Mapk3 (110320020): mitogen-activated protein kinase 3 isoform X1 [K04371; EC 2.7.11.24]
Prkcb (110320075): protein kinase [K19662; EC 2.7.11.13]
Nras (110320340): GTPase NRas [K07828]
Bcl10 (110320606): B-cell lymphoma/leukemia 10 isoform X1 [K07368]
Dapp1 (110320628): dual adapter for phosphotyrosine and 3-phosphotyrosine and 3-phosphoinositide isoform X1 [K12229]
Ppp3ca (110321008): serine/threonine-protein phosphatase 2B catalytic subunit alpha isoform isoform X1 [K04348; EC 3.1.3.16]
Inpp5d (110321564): phosphatidylinositol 3,4,5-trisphosphate 5-phosphatase 1 isoform X1 [K03084; EC 3.1.3.86]
Cr2 (110321620): complement receptor type 2 [K04012]
110321728: low affinity immunoglobulin gamma Fc region receptor II isoform X1 [K12560]
Akt3 (110322284): RAC-gamma serine/threonine-protein kinase [K04456; EC 2.7.11.1]
Pik3r3 (110322865): phosphatidylinositol 3-kinase regulatory subunit gamma isoform X1 [K02649]
Ppp3r2 (110322987): calcineurin subunit [K06268]
Jun (110323252): transcription factor AP-1 [K04448]
Cd81 (110323439): CD81 antigen [K06508]
Pik3cd (110323448): phosphatidylinositol 4,5-bisphosphate 3-kinase catalytic subunit delta isoform isoform X1 [K00922; EC 2.7.1.153]
Sos2 (110324314): son of sevenless homolog 2 isoform X1 [K03099]
Fos (110324365): proto-oncogene c-Fos isoform X1 [K04379]
Akt1 (110324386): RAC-alpha serine/threonine-protein kinase isoform X1 [K04456; EC 2.7.11.1]
Nfkbia (110324484): NF-kappa-B inhibitor alpha [K04734]
Blk (110325256): tyrosine-protein kinase Blk [K08890; EC 2.7.10.2]
Ppp3cb (110325335): serine/threonine-protein phosphatase 2B catalytic subunit beta isoform isoform X1 [K04348; EC 3.1.3.16]
Ppp3cc (110325367): serine/threonine-protein phosphatase 2B catalytic subunit gamma isoform isoform X1 [K04348; EC 3.1.3.16]
Nfkbib (110325994): NF-kappa-B inhibitor beta [K02581]
Map2k2 (110326321): dual specificity mitogen-activated protein kinase kinase 2 isoform X1 [K04369; EC 2.7.12.2]
110326680: leukocyte immunoglobulin-like receptor [K06512]
Map2k1 (110327244): dual specificity mitogen-activated protein kinase kinase 1 [K04368; EC 2.7.12.2]
Pik3cb (110327251): phosphatidylinositol 4,5-bisphosphate 3-kinase catalytic subunit beta isoform isoform X1 [K00922; EC 2.7.1.153]
Pik3r1 (110328811): phosphatidylinositol 3-kinase regulatory subunit alpha isoform X1 [K02649]
Mapk1 (110329343): mitogen-activated protein kinase 1 isoform X1 [K04371; EC 2.7.11.24]
Inppl1 (110329610): phosphatidylinositol 3,4,5-trisphosphate 5-phosphatase 2 [K15909; EC 3.1.3.86]
Gsk3b (110329614): glycogen synthase kinase-3 beta isoform X1 [K03083; EC 2.7.11.26]
Cd22 (110329687): B-cell receptor CD22 [K06467]
Ppp3r1 (110330477): calcineurin subunit [K06268]
Grb2 (110331195): growth factor receptor-bound protein 2 isoform X1 [K04364]
Pik3ap1 (110331368): phosphoinositide 3-kinase adapter protein 1 [K12230]
Rac3 (110331528): ras-related C3 botulinum toxin substrate 3 isoform X1 [K07861]
Cd79b (110332446): B-cell antigen receptor complex-associated protein beta chain isoform X1 [K06507]
Nfatc1 (110333017): nuclear factor of activated T-cells, cytoplasmic 1 isoform X1 [K04446]
Malt1 (110333194): mucosa-associated lymphoid tissue lymphoma translocation protein 1 isoform X1 [K07369; EC 3.4.22.-]
110333346: GTPase HRas-like [K02833]
Syk (110333852): tyrosine-protein kinase SYK isoform X1 [K05855; EC 2.7.10.2]
Blnk (110333956): B-cell linker protein [K07371]
Chuk (110334538): inhibitor of nuclear factor kappa-B kinase subunit alpha [K04467; EC 2.7.11.10]
Rac2 (110334678): ras-related C3 botulinum toxin substrate 2 isoform X1 [K07860]
Rasgrp3 (110335530): ras guanyl-releasing protein 3 [K12362]
Sos1 (110335780): son of sevenless homolog 1 [K03099]
Nfkbie (110335809): NF-kappa-B inhibitor epsilon isoform X1 [K05872]
Vav1 (110336107): proto-oncogene vav isoform X1 [K05730]
Ikbkb (110336182): inhibitor of nuclear factor kappa-B kinase subunit beta isoform X1 [K07209; EC 2.7.11.10]
Pik3r2 (110336420): phosphatidylinositol 3-kinase regulatory subunit beta [K02649]
110336481: leukocyte immunoglobulin-like receptor [K06512]
110336514: leukocyte immunoglobulin-like receptor [K06512]
110336855: leukocyte immunoglobulin-like receptor [K06512]
Cd79a (110337096): B-cell antigen receptor complex-associated protein alpha chain [K06506]
Nfatc3 (110337199): nuclear factor of activated T-cells, cytoplasmic 3 isoform X1 [K17333]
Plcg2 (110337392): 1-phosphatidylinositol 4,5-bisphosphate phosphodiesterase gamma-2 [K05859; EC 3.1.4.11]
Cd19 (110338459): B-lymphocyte antigen CD19 [K06465]
110338480: GTPase HRas-like [K02833]
Cd72 (110338915): B-cell differentiation antigen CD72 isoform X1 [K06504]
Lyn (110338916): tyrosine-protein kinase Lyn isoform X1 [K05854; EC 2.7.10.2]
Rac1 (110339030): ras-related C3 botulinum toxin substrate 1 isoform X1 [K04392]

[Compounds on the reference map, across all species]
Calcium cation; Diacylglycerol; D-myo-Inositol 1,4,5-trisphosphate; Phosphatidylinositol-3,4,5-trisphosphate

Name of this pathway: B cell receptor signaling pathway - Mus pahari (shrew mouse)
KEGG pathway mpah04662
Class: Organismal Systems > Immune system

B cells are an important component of adaptive immunity. They produce and secrete millions of different antibody molecules, each of which recognizes a different (foreign) antigen. The B cell receptor (BCR) is an integral membrane protein complex that is composed of two immunoglobulin (Ig) heavy chains, two Ig light chains and two heterodimers of Ig-alpha and Ig-beta. After BCR ligation by antigen, three main protein tyrosine kinases (PTKs) -the SRC-family kinase LYN, SYK and the TEC-family kinase BTK- are activated. Phosphatidylinositol 3-kinase (PI3K) and phospholipase C-gamma 2 (PLC-gamma 2) are important downstream effectors of BCR signalling. This signalling ultimately results in the expression of immediate early genes that further activate the expression of other genes involved in B cell proliferation, differentiation and Ig production as well as other processes.

[Related pathways]
MAPK signaling pathway; Calcium signaling pathway; NF-kappa B signaling pathway; Ubiquitin mediated proteolysis; PI3K-Akt signaling pathway; Complement and coagulation cascades; Regulation of actin cytoskeleton
